Glycerolipid metabolism in Pseudomonas sp. StFLB209
Subsystem of KBase model GCF_000829415.1, a genome-scale metabolic model of Pseudomonas sp. StFLB209. It holds 3 reactions and 22 genes.
The model file names no subsystems; reactions are grouped by the subsystem or pathway that their identifiers have in BiGG, VMH, KEGG or MetaCyc, so a group may be only a fragment of its pathway.

1. ATP:glycerol 3-phosphotransferase (rxn00615_c0), EC 2.7.1.30
   ATP + Glycerol <=> ADP + H+ + Glycerol-3-phosphate  (cytosol)
   Genes: PSCI_RS02545
   KEGG R00847

2. Glycerol:NAD+ oxidoreductase (rxn00763_c0), EC 1.1.1.-, 1.1.1.1, 1.1.1.21
   NAD + Glycerol <=> NADH + H+ + D-Glyceraldehyde  (cytosol)
   Genes: PSCI_RS19280 and PSCI_RS22850 and PSCI_RS24945 and PSCI_RS21030 and PSCI_RS23195 and PSCI_RS23315 and PSCI_RS15005 and PSCI_RS27925
   KEGG R01036

3. D-Glyceraldehyde:NAD+ oxidoreductase (rxn01286_c0), EC 1.2.1.3
   H2O + NAD + D-Glyceraldehyde => NADH + 2 H+ + Glycerate  (cytosol)
   Genes: PSCI_RS10990 and PSCI_RS24510 and PSCI_RS12625 and PSCI_RS17125 and PSCI_RS28305 and PSCI_RS12335 and PSCI_RS08105 and PSCI_RS02255 and PSCI_RS21055 and PSCI_RS10620 and PSCI_RS23170 and PSCI_RS12710 and PSCI_RS13415
   KEGG R01752

Genes: PSCI_RS02545, PSCI_RS19280, PSCI_RS22850, PSCI_RS24945, PSCI_RS21030, PSCI_RS23195, PSCI_RS23315, PSCI_RS15005, PSCI_RS27925, PSCI_RS10990, PSCI_RS24510, PSCI_RS12625, PSCI_RS17125, PSCI_RS28305, PSCI_RS12335, PSCI_RS08105, PSCI_RS02255, PSCI_RS21055, PSCI_RS10620, PSCI_RS23170, PSCI_RS12710, PSCI_RS13415